One subsystem of Gut microbiome atlas model msp_0631, a genome-scale metabolic model of unclassified Clostridiales 5 (metagenomic species pangenome msp_0631): 3 reactions.
The model file names no subsystems; reactions are grouped by the subsystem or pathway that their identifiers have in BiGG, VMH, KEGG or MetaCyc, so a group may be only a fragment of its pathway.

reaction | equation | compartment | EC | gene rule | PMID
4-Hydroxybenzoate carboxy-lyase | H+ + 4-Hydroxybenzoate => CO2 + Phenol | cytosol | 4.1.1.61 | - | -
4-Nitrophenyl phosphate phosphohydrolase | H2O + 4-Nitrophenyl phosphate => Phosphate + H+ + PNP | cytosol | 3.1.3.1, 3.1.3.2, 3.1.3.41 | - | -
Acylamide aminohydrolase | H2O + Benzamide => NH3 + Benzoate | cytosol | 3.5.1.4 | - | -

Subsystem: Aminobenzoate degradation